Hydrogen sulfide biosynthesis in Salinivirga cyanobacteriivorans

Class: Sulfur metabolism. Proteins placed by automatic annotation (unreviewed entries).

Sub-pathway: sulfite from sulfate
Step 2 of 3: adenylyl-sulfate kinase (EC 2.7.1.25). Genes: cysC (L21SP5_02392, A0A0S2I1J5)
  adenosine 5'-phosphosulfate + ATP = 3'-phosphoadenylyl sulfate + ADP + H(+) [RHEA:24152]
